A KEGG organism pathway
Organism: Kwoniella mangroviensis (Eukaryotes > Fungi > Basidiomycetes > Tremellomycetes)
Genes are placed on KEGG's reference pathway by orthology. The organism may not use every step.

## Reaction sequence 1 (genes listed for only part of it)
1. L-Tryptophan => L-Formylkynurenine. L-Tryptophan + Oxygen <=> L-Formylkynurenine (R00678, EC 1.13.11.52). Catalysed by indoleamine 2,3-dioxygenase: I203_106455 (30167543).
2. L-Formylkynurenine => L-Kynurenine. Reaction R01959. No gene is listed for this step.
3. L-Kynurenine => 3-Hydroxy-L-kynurenine. L-Kynurenine + Oxygen + NADPH + H+ <=> 3-Hydroxy-L-kynurenine + NADP+ + H2O (R01960, EC 1.14.13.9). Catalysed by kynurenine 3-monooxygenase: I203_106357 (30167447).
4. 3-Hydroxy-L-kynurenine => 3-Hydroxyanthranilate. 3-Hydroxy-L-kynurenine + H2O <=> 3-Hydroxyanthranilate + L-Alanine (R02668, EC 3.7.1.3). Catalysed by kynureninase: I203_106329 (30167419).
5. 3-Hydroxyanthranilate => 2-Amino-3-carboxymuconate semialdehyde. 3-Hydroxyanthranilate + Oxygen <=> 2-Amino-3-carboxymuconate semialdehyde (R02665, EC 1.13.11.6). Catalysed by 3-hydroxyanthranilate 3,4-dioxygenase: I203_108546 (30165254).
6. 2-Amino-3-carboxymuconate semialdehyde => 2-Aminomuconate semialdehyde. Reaction R04323. No gene is listed for this step.
7. 2-Aminomuconate semialdehyde => 2-Aminomuconate. Reaction R03889. No gene is listed for this step.

## Further reactions
5-Hydroxy-L-tryptophan => Serotonin. 5-Hydroxy-L-tryptophan <=> Serotonin + CO2 (R02701, EC 4.1.1.28). Catalysed by aromatic-L-amino-acid/L-tryptophan decarboxylase: I203_107385 (30161950).
L-Tryptophan => Tryptamine. L-Tryptophan <=> Tryptamine + CO2 (R00685, EC 4.1.1.105, 4.1.1.28). Catalysed by aromatic-L-amino-acid/L-tryptophan decarboxylase: I203_107385.
3-Hydroxyanthranilate => Cinnavalininate. 2 3-Hydroxyanthranilate + 4 Oxygen <=> Cinnavalininate + 2 Superoxide + 2 Hydrogen peroxide + 2 H+ (R02670, EC 1.11.1.6). Catalysed by catalase: I203_101115 (30162562), I203_102700 (30163492), I203_107961 (30164668), I203_108528 (30165236).
Indole-3-acetaldehyde => Indole-3-acetate. Indole-3-acetaldehyde + NAD+ + H2O <=> Indole-3-acetate + NADH + H+ (R02678, EC 1.2.1.3). Catalysed by aldehyde dehydrogenase (NAD+): I203_104745 (30160124), I203_105351 (30160981), I203_100418 (30165525), I203_105095 (30168235); aldehyde dehydrogenase family 7 member A1: I203_100779 (30166501).
(Indol-3-yl)acetamide => Indole-3-acetate. (Indol-3-yl)acetamide + H2O <=> Indole-3-acetate + Ammonia (R03096, EC 3.5.1.4). Catalysed by amidase: I203_102774 (30163561), I203_103666 (30164053), I203_106503 (30166814), I203_100448 (30166834), I203_100006 (30168053).
3-Indoleacetonitrile => Indole-3-acetate. 3-Indoleacetonitrile + 2 H2O <=> Indole-3-acetate + Ammonia (R03093, EC 3.5.5.1). Catalysed by nitrilase: I203_100861 (30162318), I203_106797 (30167697), I203_106842 (30168116), I203_105069 (30168229).
L-Formylkynurenine => Formylanthranilate. L-Formylkynurenine + H2O <=> Formylanthranilate + L-Alanine (R03936, EC 3.7.1.3). Catalysed by kynureninase: I203_106329.
L-Kynurenine => Anthranilate. L-Kynurenine + H2O <=> Anthranilate + L-Alanine (R00987, EC 3.7.1.3). Catalysed by kynureninase: I203_106329.
L-Kynurenine => 4-(2-Aminophenyl)-2,4-dioxobutanoate. L-Kynurenine + 2-Oxoglutarate <=> 4-(2-Aminophenyl)-2,4-dioxobutanoate + L-Glutamate (R01956, EC 2.6.1.7). Catalysed by kynurenine aminotransferase: I203_104382 (30160484).
3-Hydroxy-L-kynurenine => 4-(2-Amino-3-hydroxyphenyl)-2,4-dioxobutanoate. 3-Hydroxy-L-kynurenine + 2-Oxoglutarate <=> 4-(2-Amino-3-hydroxyphenyl)-2,4-dioxobutanoate + L-Glutamate (R04171, EC 2.6.1.7). Catalysed by kynurenine aminotransferase: I203_104382.
2-Oxoadipate => Glutaryl-CoA. 2-Oxoadipate + CoA + NAD+ <=> Glutaryl-CoA + CO2 + NADH + H+ (R01933, EC 1.2.1.-). Catalysed by dihydrolipoyl dehydrogenase: I203_107498 (30162063); 2-oxoglutarate dehydrogenase E2 component (dihydrolipoamide succinyltransferase): I203_107981 (30164688); 2-oxoadipate dehydrogenase E1 component: I203_101150 (30162598).
Glutaryl-CoA => Crotonoyl-CoA. Glutaryl-CoA + Electron-transferring flavoprotein <=> Crotonoyl-CoA + Reduced electron-transferring flavoprotein + CO2 (R02488, EC 1.3.8.6). Catalysed by glutaryl-CoA dehydrogenase: I203_102483 (30166413).
Crotonoyl-CoA => (S)-3-Hydroxybutanoyl-CoA. (S)-3-Hydroxybutanoyl-CoA <=> Crotonoyl-CoA + H2O (R03026, EC 4.2.1.17). Catalysed by enoyl-CoA hydratase: I203_103871 (30163848).
(S)-3-Hydroxybutanoyl-CoA => Acetoacetyl-CoA. (S)-3-Hydroxybutanoyl-CoA + NAD+ <=> Acetoacetyl-CoA + NADH + H+ (R01975, EC 1.1.1.35). Catalysed by 3-hydroxyacyl-CoA dehydrogenase: I203_103392 (30165912).
Acetoacetyl-CoA => Acetyl-CoA. 2 Acetyl-CoA <=> CoA + Acetoacetyl-CoA (R00238, EC 2.3.1.9). Catalysed by acetyl-CoA C-acetyltransferase: I203_101542 (30165408).
5-Hydroxy-L-tryptophan => 5-Hydroxy-N-formylkynurenine. 5-Hydroxy-L-tryptophan + Oxygen <=> 5-Hydroxy-N-formylkynurenine (R02702, EC 1.13.11.52). Catalysed by indoleamine 2,3-dioxygenase: I203_106455.
5-Hydroxykynurenine => 5-Hydroxykynurenamine. 5-Hydroxykynurenamine + CO2 <=> 5-Hydroxykynurenine (R04909, EC 4.1.1.28). Catalysed by aromatic-L-amino-acid/L-tryptophan decarboxylase: I203_107385.
5-Hydroxyindoleacetaldehyde => 5-Hydroxyindoleacetate. 5-Hydroxyindoleacetaldehyde + NAD+ + H2O <=> 5-Hydroxyindoleacetate + H+ + NADH (R04903, EC 1.2.1.3). Catalysed by aldehyde dehydrogenase (NAD+): I203_104745, I203_105351, I203_100418, I203_105095; aldehyde dehydrogenase family 7 member A1: I203_100779.
Serotonin => Formyl-5-hydroxykynurenamine. Serotonin + Oxygen <=> Formyl-5-hydroxykynurenamine (R02909, EC 1.13.11.52). Catalysed by indoleamine 2,3-dioxygenase: I203_106455.
Melatonin => Formyl-N-acetyl-5-methoxykynurenamine. Melatonin + Oxygen <=> Formyl-N-acetyl-5-methoxykynurenamine (R03628, EC 1.13.11.52). Catalysed by indoleamine 2,3-dioxygenase: I203_106455.

## Other genes on the map
I203_108254 (30164958): aromatic amino acid aminotransferase I / 2-aminoadipate transaminase [K00838; EC 2.6.1.57, 2.6.1.39, 2.6.1.27, 2.6.1.5]
I203_103244 (30165767): aromatic amino acid aminotransferase I / 2-aminoadipate transaminase [K00838; EC 2.6.1.57, 2.6.1.39, 2.6.1.27, 2.6.1.5]
I203_100709 (30166570): aromatic amino acid aminotransferase I / 2-aminoadipate transaminase [K00838; EC 2.6.1.57, 2.6.1.39, 2.6.1.27, 2.6.1.5]

Name of this pathway: Tryptophan metabolism - Kwoniella mangroviensis
KEGG pathway kmg00380
Class: Metabolism > Amino acid metabolism
